L-valine biosynthesis in Viridothelium virens

Class: Amino-acid biosynthesis. Proteins placed by automatic annotation (unreviewed entries).

Sub-pathway: L-valine from pyruvate
Step 1 of 4: acetolactate synthase (EC 2.2.1.6). Genes: EV356DRAFT_451656 (A0A6A6H209)
  2 pyruvate + H(+) = (2S)-2-acetolactate + CO2 [RHEA:25249]
Step 2 of 4: ketol-acid reductoisomerase (NADP(+)) (EC 1.1.1.86); ketol-acid reductoisomerase [NAD(P)(+)] (EC 1.1.1.383). Genes: EV356DRAFT_560872 (A0A6A6H1K8)
  (2R)-2,3-dihydroxy-3-methylbutanoate + NADP(+) = (2S)-2-acetolactate + NADPH + H(+) [RHEA:22068]
  (2R,3R)-2,3-dihydroxy-3-methylpentanoate + NADP(+) = (S)-2-ethyl-2-hydroxy-3-oxobutanoate + NADPH + H(+) [RHEA:13493]
Step 3 of 4: dihydroxy-acid dehydratase (EC 4.2.1.9). Genes: EV356DRAFT_567933 (A0A6A6H6L6), EV356DRAFT_498322 (A0A6A6HFV1)
  (2R)-2,3-dihydroxy-3-methylbutanoate = 3-methyl-2-oxobutanoate + H2O [RHEA:24809]
  (2R,3R)-2,3-dihydroxy-3-methylpentanoate = (S)-3-methyl-2-oxopentanoate + H2O [RHEA:27694]

Not placed at a step:
Other members. Genes: EV356DRAFT_510110 (A0A6A6GVU0), EV356DRAFT_535695 (A0A6A6GZV9)
